Cornified envelope formation - Plectropomus leopardus (leopard coralgrouper)
KEGG pathway plep04382
Organism: Plectropomus leopardus (leopard coralgrouper) (Eukaryotes > Animals > Fishes > other Teleostei)
Derived from the reference map by orthology, which does not show that the pathway is active here.
Class: Organismal Systems > Development and regeneration

[Interactions and regulation (reference wiring, genes placed by orthology)]
  Ultra-long-chain omega-hydroxy fatty acid binds the complex of 121954079 [KRT2] + 121941355 [DSG2]/121963045 [DSG2].

[Genes]
  121953796: serine palmitoyltransferase [K00654; EC 2.3.1.50]
  sptlc3 (121954599): serine palmitoyltransferase [K00654; EC 2.3.1.50]
  sptlc2b (121955175): serine palmitoyltransferase [K00654; EC 2.3.1.50]
  sptlc1 (121960185): serine palmitoyltransferase [K00654; EC 2.3.1.50]
  ugcg (121964068): ceramide glucosyltransferase [K00720; EC 2.4.1.80]
  gba1 (121945896): glucosylceramidase [K01201; EC 3.2.1.45]
  furinb (121950052): furin (paired basic amino acid cleaving enzyme) b [K01349; EC 3.4.21.75]
  furina (121957430): furin (paired basic amino acid cleaving enzyme) a [K01349; EC 3.4.21.75]
  121952757: calpain-1 catalytic subunit-like [K01367; EC 3.4.22.52]
  121953760: calpain-8-like [K01367; EC 3.4.22.52]
  capn1a (121954410): calpain 1, (mu/I) large subunit a [K01367; EC 3.4.22.52]
  capn1 (121961803): calpain-1 catalytic subunit [K01367; EC 3.4.22.52]
  blmh (121943379): bleomycin hydrolase [K01372; EC 3.4.22.40]
  padi2 (121959611): protein-arginine deiminase [K01481; EC 3.5.3.15]
  hal (121949899): histidine ammonia-lyase [K01745; EC 4.3.1.3]
  ppp2r1bb (121943079): serine/threonine-protein phosphatase 2A regulatory subunit A [K03456]
  ppp2r2ca (121942106): serine/threonine-protein phosphatase 2A regulatory subunit B [K04354]
  ppp2r2aa (121944059): serine/threonine-protein phosphatase 2A regulatory subunit B [K04354]
  ppp2r2ba (121947818): serine/threonine-protein phosphatase 2A regulatory subunit B [K04354]
  121948161: serine/threonine-protein phosphatase 2A regulatory subunit B [K04354]
  ppp2r2d (121954600): serine/threonine-protein phosphatase 2A regulatory subunit B [K04354]
  ppp2r2ab (121959792): serine/threonine-protein phosphatase 2A regulatory subunit B [K04354]
  121938043: serine/threonine-protein phosphatase 2A catalytic subunit beta isoform-like [K04382; EC 3.1.3.16]
  121947875: serine/threonine-protein phosphatase 2A catalytic subunit alpha isoform-like [K04382; EC 3.1.3.16]
  ppp2cab (121952873): serine/threonine-protein phosphatase 2A catalytic subunit alpha isoform [K04382; EC 3.1.3.16]
  kdsr (121951739): 3-dehydrosphinganine reductase [K04708; EC 1.1.1.102]
  tgm1l1 (121951309): protein-glutamine gamma-glutamyltransferase K [K05619; EC 2.3.2.13]
  abca12 (121948733): glucosylceramide transporter ABCA12 [K05646]
  tjp1b (121949670): tight junction protein 1 [K05701]
  tjp1a (121950953): tight junction protein 1 [K05701]
  cldn11b (121938007): claudin [K06087]
  121939400: claudin [K06087]
  121939513: claudin [K06087]
  121940927: claudin [K06087]
  cldn34a (121940964): claudin [K06087]
  121941176: claudin [K06087]
  121941428: claudin [K06087]
  121941799: claudin [K06087]
  121942792: claudin [K06087]
  cldna (121942795): claudin [K06087]
  cldnf (121943091): claudin f [K06087]
  121943284: claudin [K06087]
  cldn8.1 (121943408): claudin-8 [K06087]
  121943448: claudin [K06087]
  cldn8.2 (121943509): claudin [K06087]
  121943676: claudin [K06087]
  cldn26 (121943958): putative claudin-24 [K06087]
  cldn5a (121944590): claudin 5a [K06087]
  cldn12 (121945945): claudin-12 [K06087]
  121949360: claudin [K06087]
  121949444: claudin [K06087]
  cldn10c (121949560): claudin [K06087]
  cldn10l2 (121949590): claudin [K06087]
  cldn18 (121951662): claudin-18 [K06087]
  cldn1 (121951746): claudin-1 [K06087]
  cldn19 (121951755): claudin-19 isoform X1 [K06087]
  cldn15la (121951977): claudin 15-like a [K06087]
  121952164: claudin [K06087]
  121952184: claudin [K06087]
  121952344: claudin [K06087]
  cldn29 (121952345): claudin [K06087]
  cldnd (121952346): claudin [K06087]
  121952347: claudin [K06087]
  cldn2 (121952720): claudin-2 [K06087]
  cldn7b (121952960): claudin [K06087]
  121952987: claudin [K06087]
  cldn23l (121953198): claudin-23 [K06087]
  cldn11a (121953887): claudin-11a [K06087]
  121954165: claudin [K06087]
  121955135: claudin [K06087]
  cldnk (121956232): claudin k [K06087]
  cldni (121957149): claudin i [K06087]
  cldn35 (121957901): claudin [K06087]
  cldn5b (121959975): claudin [K06087]
  cldn23.1 (121960101): claudin 23a [K06087]
  cldn15a (121962257): LOW QUALITY PROTEIN: claudin-15a [K06087]
  cldn7a (121962285): claudin-7-A [K06087]
  121962681: claudin [K06087]
  121962909: claudin [K06087]
  cldn10a (121962984): claudin-10a [K06087]
  cldn10e (121962985): claudin-10 [K06087]
  121964332: claudin [K06087]
  121964350: claudin [K06087]
  121965255: claudin [K06087]
  cldnj (121965744): claudin j [K06087]
  121965790: claudin [K06087]
  121966530: claudin [K06087]
  oclna (121960225): occludin [K06088]
  121964174: occludin [K06088]
  col4a3 (121942815): LOW QUALITY PROTEIN: collagen alpha-5(IV) chain [K06237]
  col4a4 (121943441): LOW QUALITY PROTEIN: collagen alpha-4(IV) chain [K06237]
  col4a2 (121949437): collagen alpha-2(IV) chain isoform X1 [K06237]
  col4a1 (121949439): collagen alpha-1(IV) chain [K06237]
  121951868: collagen alpha-5(IV) chain-like [K06237]
  121951869: collagen alpha-4(IV) chain-like [K06237]
  col4a5 (121962341): collagen alpha-5(IV) chain [K06237]
  col4a6 (121962342): collagen alpha-6(IV) chain [K06237]
  lama5 (121946551): laminin subunit alpha-5 [K06240]
  121950945: laminin subunit alpha-3-like [K06240]
  lamb3 (121952214): laminin subunit beta-3-like [K06244]
  lamc2 (121951333): laminin subunit gamma-2 [K06246]
  itga6a (121948837): integrin alpha-6 isoform X1 [K06485]
  itgb4 (121958520): integrin beta-4 isoform X1 [K06525]
  121941355: LOW QUALITY PROTEIN: desmoglein-4-like [K07597]
  121963045: desmoglein-2-like [K07597]
  krt15 (121941776): keratin, type I cytoskeletal 13-like [K07604]
  krt1-c5 (121944523): keratin, type 1, gene c5 [K07604]
  121956200: keratin, type I cytoskeletal 13-like [K07604]
  121956365: keratin, type I cytoskeletal 13-like [K07604]
  121954079: keratin, type II cytoskeletal 8-like [K07605]
  121964403: mastin-like [K08664; EC 3.4.21.-]
  st14a (121943201): ST14 transmembrane serine protease matriptase a [K08670; EC 3.4.21.109]
  st14 (121946084): suppressor of tumorigenicity 14 protein [K08670; EC 3.4.21.109]
  121947401: LOW QUALITY PROTEIN: suppressor of tumorigenicity 14 protein homolog [K08670; EC 3.4.21.109]
  pcsk6 (121946002): proprotein convertase subtilisin/kexin type 6 [K08672; EC 3.4.21.-]
  ephx2 (121939287): bifunctional epoxide hydrolase 2 [K08726; EC 3.3.2.10, 3.1.3.76]
  121942632: long-chain fatty acid transport protein 1-like [K08745; EC 6.2.1.-]
  slc27a1a (121956531): long-chain fatty acid transport protein 1a isoform X1 [K08745; EC 6.2.1.-]
  slc27a4 (121959506): long-chain fatty acid transport protein 4 [K08745; EC 6.2.1.-]
  jupa (121941778): junction plakoglobin [K10056]
  jupb (121956668): junction plakoglobin [K10056]
  elovl1b (121938437): elongation of very long chain fatty acids protein 1b [K10247; EC 2.3.1.199]
  elovl1a (121951907): elongation of very long chain fatty acids protein 1a [K10247; EC 2.3.1.199]
  121938512: elongation of very long chain fatty acids protein 4-like [K10249; EC 2.3.1.199]
  elovl4a (121945960): elongation of very long chain fatty acids protein 4a [K10249; EC 2.3.1.199]
  elovl8a (121951844): ELOVL fatty acid elongase 8a [K10249; EC 2.3.1.199]
  elovl4b (121955350): elongation of very long chain fatty acids protein 4b [K10249; EC 2.3.1.199]
  121962409: elongation of very long chain fatty acids protein 4-like [K10249; EC 2.3.1.199]
  dspa (121951787): desmoplakin [K10381]
  dst (121954495): dystonin [K10382]
  121938427: envoplakin [K10383]
  evpla (121941848): envoplakin [K10383]
  ppl (121956333): periplakin [K10386]
  pkp1a (121947361): plakophilin 1 [K10387]
  pkp1b (121948953): plakophilin 1 [K10387]
  121946171: plectin [K10388]
  pleca (121957779): plectin [K10388]
  ppp2r3b (121949323): serine/threonine-protein phosphatase 2A regulatory subunit B'' [K11583]
  ppp2r3a (121953337): serine/threonine-protein phosphatase 2A regulatory subunit B'' [K11583]
  ppp2r3c (121953641): serine/threonine-protein phosphatase 2A regulatory subunit B'' [K11583]
  ppp2r5eb (121953210): serine/threonine-protein phosphatase 2A regulatory subunit B' [K11584]
  ppp2r5ca (121954136): serine/threonine-protein phosphatase 2A regulatory subunit B' [K11584]
  ppp2r5a (121955082): serine/threonine-protein phosphatase 2A regulatory subunit B' [K11584]
  ppp2r5cb (121955279): serine/threonine-protein phosphatase 2A regulatory subunit B' [K11584]
  ppp2r5b (121961939): serine/threonine-protein phosphatase 2A regulatory subunit B' [K11584]
  pkp2 (121961384): plakophilin 2 [K12642]
  abhd5a (121945337): LOW QUALITY PROTEIN: 1-acylglycerol-3-phosphate O-acyltransferase ABHD5 [K13699; EC 2.3.1.51]
  121957690: 1-acylglycerol-3-phosphate O-acyltransferase ABHD5-like [K13699; EC 2.3.1.51]
  col7a1 (121956054): collagen type VII alpha [K16628]
  gba2 (121962527): non-lysosomal glucosylceramidase [K17108; EC 3.2.1.45]
  s100a10b (121945329): protein S100-A10 [K17274]
  s100a10a (121957694): protein S100-A10 [K17274]
  s100t (121945555): protein S100-A1 [K23758]
  s100a1 (121946311): protein S100-A1 [K23758]
  s100s (121957862): protein S100-A1 [K23758]
  121957723: protein S100-A4 [K23761]
  121945557: protein S100-A11/13 [K23765]
  s100a11 (121957395): protein S100-A11/13 [K23765]
  121958237: protein S100-A12 [K23766]
  si:ch211-105c13.3 (121945556): protein S100-A16 [K23768]
  s100u (121957942): protein S100-A16 [K23768]
  cers3a (121944372): very-long-chain ceramide synthase / ultra-long-chain ceramide synthase [K24622; EC 2.3.1.297, 2.3.1.298]
  cers3b (121950432): very-long-chain ceramide synthase / ultra-long-chain ceramide synthase [K24622; EC 2.3.1.297, 2.3.1.298]
  kazna (121946564): kazrin [K28344]
  kaznb (121957987): kazrin [K28344]
